Gut microbiome atlas model msp_0465: Phosphonate and phosphinate metabolism
Organism: unclassified Opitutae (metagenomic species pangenome msp_0465)
3 reactions.
The model file names no subsystems; reactions are grouped by the subsystem or pathway that their identifiers have in BiGG, VMH, KEGG or MetaCyc, so a group may be only a fragment of its pathway.

1. Phosphoenolpyruvate 2,3-phosphonomutase, EC 5.4.2.9
   Phosphoenolpyruvate -> H+ + 3-Phosphonopyruvate  (cytosol)

2. (2-Aminoethyl)phosphonate:pyruvate aminotransferase, EC 2.6.1.37
   Pyruvate + Ciliatine <-> L-Alanine + Phosphonoacetaldehyde  (cytosol)

3. acetyl-CoA:demethylphosphinothricin N-acetyltransferase, EC 2.3.1.-, 2.3.1.183
   Acetyl-CoA + Demethylphosphinothricin <-> CoA + N-Adpt  (cytosol)